Guanine degradation in Massilia forsythiae

Class: Purine metabolism. Proteins placed by automatic annotation (unreviewed entries).

Sub-pathway: xanthine from guanine
Step 1 of 1: guanine deaminase (EC 3.5.4.3). Genes: guaD (HH212_03305, A0A7Z2VUF9)
  guanine + H2O + H(+) = xanthine + NH4(+) [RHEA:14665]
